One subsystem of AGORA2 Proteus vulgaris CICC, a genome-scale metabolic model of Proteus vulgaris CICC, version 2.01: 3 reactions and 5 genes.
Reactions are grouped by the subsystem they have in other AGORA2 strains.

- (S)-3-hydroxybutanoyl-CoA(4-) <=> (R)-3-hydroxybutanoyl-CoA(4-) in the cytoplasm. (S)-3-Hydroxybutanoyl-coa[c] 3-epimerase (EC 5.1.2.3), encoded by Proteus_vulgaris_CICC__.RAST.CDS.2073 or Proteus_vulgaris_CICC__.RAST.CDS.2955.
- (S)-2-Acetolactate + H+ => (R)-Acetoin + CO2 in the cytoplasm. acetolactate decarboxylase (EC 4.1.1.5), encoded by Proteus_vulgaris_CICC__.RAST.CDS.211.
- crotonoyl-CoA(4-) + H+ + NADH <=> Butanoyl-CoA + NAD+ in the cytoplasm. acyl-CoA dehydrogenase (butanoyl-CoA) (EC 1.3.8.1), encoded by Proteus_vulgaris_CICC__.RAST.CDS.1551 or Proteus_vulgaris_CICC__.RAST.CDS.130.

Subsystem: Butanoate metabolism